5-phospho-alpha-D-ribose 1-diphosphate biosynthesis in Bacillus methanolicus PB1

Class: Metabolic intermediate biosynthesis. Proteins placed by automatic annotation (unreviewed entries).

Sub-pathway: 5-phospho-alpha-D-ribose 1-diphosphate from D-ribose 5-phosphate (route I)
Step 1 of 1: ribose-phosphate diphosphokinase (EC 2.7.6.1). Genes: prs (PB1_06997, I3E0R6)
  D-ribose 5-phosphate + ATP = 5-phospho-alpha-D-ribose 1-diphosphate + AMP + H(+) [RHEA:15609]

Not placed at a step:
Member: phosphopentomutase (EC 5.4.2.7). Genes: deoB (PB1_14364, I3DWX8)
  alpha-D-ribose 1-phosphate = D-ribose 5-phosphate [RHEA:18793]
  2-deoxy-alpha-D-ribose 1-phosphate = 2-deoxy-D-ribose 5-phosphate [RHEA:27658]
